Histidine metabolism - Platalea leucorodia (Eurasian spoonbill)
KEGG pathway plec00340
Organism: Platalea leucorodia (Eurasian spoonbill) (Eukaryotes > Animals > Birds > Pelecaniformes)
Projected from a reference pathway through KEGG orthologs, so not all of it need apply to this organism.
Only part of this genome's gene assignments is listed here.
Class: Metabolism > Amino acid metabolism

Reactions
- Urocanate => 4-Imidazolone-5-propanoate. 4-Imidazolone-5-propanoate <=> Urocanate + H2O (R02914, EC 4.2.1.49). Catalysed by urocanate hydratase: UROC1 (309595276).
- beta-Alanyl-N(pi)-methyl-L-histidine => N(pi)-Methyl-L-histidine. beta-Alanyl-N(pi)-methyl-L-histidine + H2O <=> beta-Alanine + N(pi)-Methyl-L-histidine (R03288, EC 3.4.13.20). Catalysed by beta-Ala-His dipeptidase: CNDP1 (309595203).
- Imidazole-4-acetaldehyde => Imidazole-4-acetate. Imidazole-4-acetaldehyde + NAD+ + H2O <=> Imidazole-4-acetate + NADH + H+ (R04065, EC 1.2.1.3). Catalysed by aldehyde dehydrogenase (NAD+): ALDH3A2 (309598086); aldehyde dehydrogenase family 9 member A1: ALDH9A1 (309591433).
- Carnosine => L-Histidine. Carnosine + H2O <=> beta-Alanine + L-Histidine (R01166, EC 3.4.13.20). Catalysed by beta-Ala-His dipeptidase: CNDP1.
- Carnosine => beta-Alanyl-N(pi)-methyl-L-histidine. S-Adenosyl-L-methionine + Carnosine <=> S-Adenosyl-L-homocysteine + beta-Alanyl-N(pi)-methyl-L-histidine (R02144, EC 2.1.1.22). Catalysed by carnosine N-methyltransferase: LOC309601592 (309601592), CARNMT1 (309602971).
